GDP-L-fucose biosynthesis via de novo pathway in Antarctobacter albus

Class: Nucleotide-sugar biosynthesis. Proteins placed by automatic annotation (unreviewed entries).

Sub-pathway: GDP-L-fucose from GDP-alpha-D-mannose
Step 2 of 2: GDP-L-fucose synthase (EC 1.1.1.271). Genes: fcl (OA50_00669, A0A0B3SWL9)
  GDP-beta-L-fucose + NADP(+) = GDP-4-dehydro-alpha-D-rhamnose + NADPH + H(+) [RHEA:18885]
